Glycogen metabolism in Steinernema carpocapsae

Class: Glycan biosynthesis. Proteins placed by automatic annotation (unreviewed entries).

Other members. Genes: L596_023947 (A0A4U5MFY4), L596_006347 (A0A4U8V1W6)
